Organism: Danio rerio

Receptors in cell-cell communication lists:
1. ackr3a: listed by CellChatDB; CXCL signalling; secreted signaling; KEGG: mmu04060
2. ackr3b: listed by CellChatDB; CXCL signalling; secreted signaling; KEGG: mmu04060
3. cxcr4a: listed by CellChatDB; CXCL signalling; secreted signaling; KEGG: mmu04060
4. cxcr4b: listed by CellChatDB; CXCL signalling; secreted signaling; KEGG: mmu04060

Ligand: cxcl12b